ADAMTS13
Organism: Homo sapiens

Predicted complexes listed under this subunit:
- C2CD4B, ADAMTS13 [hu.MAP3]